Glycerophospholipid metabolism in Leptospira terpstrae serovar Hualin str. LT 11-33 = ATCC 700639

Class: Membrane lipid metabolism. Proteins placed by automatic annotation (unreviewed entries).

Member: glycerol-3-phosphate dehydrogenase [NAD(P)(+)] (EC 1.1.1.94); glycerol-3-phosphate dehydrogenase (NAD(+)) (EC 1.1.1.8). Genes: gpsA (LEP1GSC203_2958, N1VTG4)
  sn-glycerol 3-phosphate + NAD(+) = dihydroxyacetone phosphate + NADH + H(+) [RHEA:11092]
  sn-glycerol 3-phosphate + NADP(+) = dihydroxyacetone phosphate + NADPH + H(+) [RHEA:11096]
